Organism: Homo sapiens
Evidence: text mining, prediction, high-throughput screens or automatic expansion of pathway diagrams; not curated as such by hand

Text-mined or predicted regulation:
- APEX1 (DNA repair nuclease/redox regulator APEX1) induces transcription of [this gene product] [ExTRI; PMID 17203305]
- Transcription factors without a cited paper, each regulates transcription of [this gene product]: CTCF, ETS1, MITF [PAZAR, DoRothEA confidence D]; E2F1 [ARACNe-GTEx, HOCOMOCO, PAZAR, DoRothEA confidence B]; E2F4 [JASPAR, PAZAR, ReMap, DoRothEA confidence B]; EGR1 [PAZAR, ReMap, DoRothEA confidence B]; KLF5, THAP1, ZNF592 [ReMap, DoRothEA confidence D]
- Phosphorylation at Ser47 by BUB1 [PhosphoNetworks]
- Phosphorylation at Ser51 by CDK4 [PhosphoNetworks]; CDK5 [PhosphoNetworks]; CDK6 [PhosphoNetworks]
- Phosphorylation at Ser66 by BUB1 [PhosphoNetworks]; DYRK3 [PhosphoNetworks]
- Phosphorylation at Ser76 by CDK4 [PhosphoNetworks]; CDK5 [PhosphoNetworks]; CDK6 [PhosphoNetworks]
- Phosphorylation at Ser114 by CDK4 [PhosphoNetworks]; CDK5 [PhosphoNetworks]; CDK6 [PhosphoNetworks]
- Phosphorylation at Ser141 by CSNK2A1 [PhosphoNetworks]; BUB1 [PhosphoNetworks]; CSNK2A2 [PhosphoNetworks]
- Phosphorylation at Thr182 by WEE1 [PhosphoNetworks]
- Phosphorylation at Thr183 by CDK4 [PhosphoNetworks]; CDK5 [PhosphoNetworks]; CDK6 [PhosphoNetworks]
- Phosphorylation at Thr195 by CSNK2A2 [PhosphoNetworks]
- Phosphorylation at Thr197 by BUB1 [PhosphoNetworks]; DYRK3 [PhosphoNetworks]
- Phosphorylation at Ser199 by CSNK2A1 [PhosphoNetworks]; CSNK2A2 [PhosphoNetworks]; DYRK3 [PhosphoNetworks]
- Phosphorylation at Ser201 by CSNK2A1 [PhosphoNetworks]; BUB1 [PhosphoNetworks]; CSNK2A2 [PhosphoNetworks]
- Phosphorylation at Thr233 by CDK4 [PhosphoNetworks]; CDK5 [PhosphoNetworks]; CDK6 [PhosphoNetworks]
- Phosphorylation at Thr311 by CHEK2 [PhosphoNetworks]
- Phosphorylation at Ser535 by CDK4 [PhosphoNetworks]; CDK5 [PhosphoNetworks]; CDK6 [PhosphoNetworks]
- Phosphorylation at Thr548 by WEE1 [PhosphoNetworks]
- Phosphorylation at Ser911 by CSNK2A1 [PhosphoNetworks]; DYRK3 [PhosphoNetworks]
- Phosphorylation at Ser913 by CSNK2A1 [PhosphoNetworks]; CSNK2A2 [PhosphoNetworks]
- Phosphorylation at Tyr919 by DYRK3 [PhosphoNetworks]

Target: LIG1
Identifier: P18858
Protein name: DNA ligase 1